Organism: Calamus simplicifolius
Source: MapMan bin assignment (PLAZA 5.0)

Component (1):
CALSI_Maker00048584

Component prohibitin (2):
CALSI_Maker00013309, CALSI_Maker00021079

MapMan bin: Protein homeostasis > proteolysis > metallopeptidase activities > FtsH endopeptidase activities > FtsH mitochondrial protease complexes > FtsH3/10 matrix-AAA protease heterodimers
Identifier: 19.4.5.8.1.2
Parent bin: Protein homeostasis > proteolysis > metallopeptidase activities > FtsH endopeptidase activities > FtsH mitochondrial protease complexes
Child terms with annotated genes: Protein homeostasis > proteolysis > metallopeptidase activities > FtsH endopeptidase activities > FtsH mitochondrial protease complexes > FtsH3/10 matrix-AAA protease heterodimers > component Fts3/10 (1); Protein homeostasis > proteolysis > metallopeptidase activities > FtsH endopeptidase activities > FtsH mitochondrial protease complexes > FtsH3/10 matrix-AAA protease heterodimers > component prohibitin (2)
